# Frk
Organism: Mus musculus (translated from human by orthology)
Modification: phosphorylation
Evidence: text mining, prediction, high-throughput screens or automatic expansion of pathway diagrams; not curated as such by hand; the effect may be indirect
Protein name: Tyrosine-protein kinase FRK

Proteins and sites reported downstream:
1. Cbl: Tyr780 [PhosphoNetworks]
2. Egfr: Tyr1197 [REACH, RLIMS-P, Sparser; PMID 25594057, 29348886, 33233470]
3. Gtf2i: Tyr248 [PhosphoNetworks]
4. Ppp1r8: Tyr335 [PhosphoNetworks]